# Ubiquinone and other terpenoid-quinone biosynthesis - Tremella mesenterica
KEGG pathway tms00130
Organism: Tremella mesenterica (Eukaryotes > Fungi > Basidiomycetes > Tremellomycetes)
Derived from the reference map by orthology, which does not show that the pathway is active here.
Class: Metabolism > Metabolism of cofactors and vitamins

Ubiquinone (UQ), also called coenzyme Q, and plastoquinone (PQ) are electron carriers in oxidative phosphorylation and photosynthesis, respectively. The quinoid nucleus of ubiquinone is derived from the shikimate pathway; 4-hydroxybenzoate is directly formed from chorismate in bacteria, while it can be formed from either chorismate or tyrosine in yeast. The following biosynthesis of terpenoid moiety involves reactions of prenylation, decarboxylation, and three hydroxylations alternating with three methylations. The order of these reactions are somewhat different between bacteria and yeast. Phylloquinone (vitamin K1), menaquinone (vitamin K2), and tocopherol (vitamin E) are fat-soluble vitamins. Phylloquinone is a compound present in all photosynthetic plants serving as a cofactor for photosystem I-mediated electron transport. Menaquinone is an obligatory component of the electron-transfer pathway in bacteria.

## Ubiquinone biosynthesis, eukaryotes, 4-hydroxybenzoate + polyprenyl-PP => ubiquinone (module M00128, complete in this genome)
1. 4-Hydroxybenzoate + all-trans-Polyprenyl diphosphate => 4-Hydroxy-3-polyprenylbenzoate. all-trans-Polyprenyl diphosphate + 4-Hydroxybenzoate <=> 4-Hydroxy-3-polyprenylbenzoate + Diphosphate (R05000, EC 2.5.1.39). Catalysed by 4-hydroxybenzoate polyprenyltransferase: TREMEDRAFT_31394.
2. 4-Hydroxy-3-polyprenylbenzoate => 3,4-Dihydroxy-5-polyprenylbenzoate. 4-Hydroxy-3-polyprenylbenzoate + 2 Reduced [2Fe-2S] ferredoxin + Oxygen + 2 H+ <=> 3,4-Dihydroxy-5-polyprenylbenzoate + 2 Oxidized [2Fe-2S] ferredoxin + H2O (R08770, EC 1.14.15.45). Catalysed by 4-hydroxy-3-polyprenylbenzoate 5-hydroxylase / 2-methoxy-6-polyprenylphenol 4-hydroxylase: TREMEDRAFT_25006.
3. 3,4-Dihydroxy-5-polyprenylbenzoate => 3-Methoxy-4-hydroxy-5-polyprenylbenzoate. 3,4-Dihydroxy-5-polyprenylbenzoate + S-Adenosyl-L-methionine <=> 3-Methoxy-4-hydroxy-5-polyprenylbenzoate + S-Adenosyl-L-homocysteine (R08771, EC 2.1.1.114). Catalysed by polyprenyldihydroxybenzoate methyltransferase / 3-demethylubiquinol 3-O-methyltransferase: TREMEDRAFT_45810.
4. 3-Methoxy-4-hydroxy-5-polyprenylbenzoate => 2-Polyprenyl-6-methoxyphenol. 3-Methoxy-4-hydroxy-5-polyprenylbenzoate <=> 2-Polyprenyl-6-methoxyphenol + CO2 (R08772, EC 4.1.1.130). Catalysed by 4-hydroxy-3-methoxy-5-polyprenylbenzoate decarboxylase: TREMEDRAFT_25370.
5. 2-Polyprenyl-6-methoxyphenol => 2-Methoxy-6-all-trans-polyprenyl-1,4-benzoquinol. 2-Polyprenyl-6-methoxyphenol + 2 Reduced [2Fe-2S] ferredoxin + Oxygen + 2 H+ <=> 2-Methoxy-6-all-trans-polyprenyl-1,4-benzoquinol + 2 Oxidized [2Fe-2S] ferredoxin + H2O (R13426, EC 1.14.15.46). Catalysed by 4-hydroxy-3-polyprenylbenzoate 5-hydroxylase / 2-methoxy-6-polyprenylphenol 4-hydroxylase: TREMEDRAFT_25006.
6. 2-Methoxy-6-all-trans-polyprenyl-1,4-benzoquinol => 5-Methoxy-2-methyl-3-(all-trans-polyprenyl)benzene-1,4-diol. S-Adenosyl-L-methionine + 2-Methoxy-6-all-trans-polyprenyl-1,4-benzoquinol <=> S-Adenosyl-L-homocysteine + 5-Methoxy-2-methyl-3-(all-trans-polyprenyl)benzene-1,4-diol (R09737, EC 2.1.1.201). Catalysed by 2-methoxy-6-polyprenyl-1,4-benzoquinol methylase: TREMEDRAFT_29054.
7. 5-Methoxy-2-methyl-3-(all-trans-polyprenyl)benzene-1,4-diol <=> 2-Polyprenyl-3-methyl-6-methoxy-1,4-benzoquinone. Reaction R13456. No gene is listed for this step.
8. 2-Polyprenyl-3-methyl-6-methoxy-1,4-benzoquinone => 2-Polyprenyl-3-methyl-5-hydroxy-6-methoxy-1,4-benzoquinone. 2-Polyprenyl-3-methyl-6-methoxy-1,4-benzoquinone + NADH + Oxygen <=> 2-Polyprenyl-3-methyl-5-hydroxy-6-methoxy-1,4-benzoquinone + NAD+ + H2O (R13408, EC 1.14.13.253). Catalysed by 3-demethoxyubiquinone 3-hydroxylase (NADH): TREMEDRAFT_17977.
9. 2-Polyprenyl-3-methyl-5-hydroxy-6-methoxy-1,4-benzoquinone <=> Ubiquinone. 2-Polyprenyl-3-methyl-5-hydroxy-6-methoxy-1,4-benzoquinone + S-Adenosyl-L-methionine <=> Ubiquinone + S-Adenosyl-L-homocysteine (R08781, EC 2.1.1.64). Catalysed by polyprenyldihydroxybenzoate methyltransferase / 3-demethylubiquinol 3-O-methyltransferase: TREMEDRAFT_45810.

## Further reactions
Phylloquinone => Phylloquinol. Phylloquinone + NADH + H+ <=> Phylloquinol + NAD+ (R03816, EC 1.6.5.2). Catalysed by NAD(P)H dehydrogenase (quinone): TREMEDRAFT_43670.
Menaquinone => Menaquinol. Menaquinone + H+ + NADH <=> Menaquinol + NAD+ (R02964, EC 1.6.5.2). Catalysed by NAD(P)H dehydrogenase (quinone): TREMEDRAFT_43670.
L-Tyrosine => 3-(4-Hydroxyphenyl)pyruvate. L-Tyrosine + 2-Oxoglutarate <=> 3-(4-Hydroxyphenyl)pyruvate + L-Glutamate (R00734, EC 2.6.1.5, 2.6.1.57). Catalysed by tyrosine aminotransferase: TREMEDRAFT_64754; aromatic amino acid aminotransferase I / 2-aminoadipate transaminase: TREMEDRAFT_68672, TREMEDRAFT_71644.
2-Hexaprenyl-3-methyl-5-hydroxy-6-methoxy-1,4-benzoquinone => Ubiquinone. 2-Hexaprenyl-3-methyl-5-hydroxy-6-methoxy-1,4-benzoquinone + S-Adenosyl-L-methionine <=> Ubiquinone-6 + S-Adenosyl-L-homocysteine (R02175, EC 2.1.1.64). Catalysed by polyprenyldihydroxybenzoate methyltransferase / 3-demethylubiquinol 3-O-methyltransferase: TREMEDRAFT_45810.
S-Adenosyl-L-methionine + 3-Demethylubiquinone-9 <=> S-Adenosyl-L-homocysteine + Ubiquinone-9 (R07235, EC 2.1.1.64). Catalysed by polyprenyldihydroxybenzoate methyltransferase / 3-demethylubiquinol 3-O-methyltransferase: TREMEDRAFT_45810.
2-Polyprenyl-6-methoxyphenol + Oxygen <=> 2-Polyprenyl-6-methoxy-1,4-benzoquinone + H2O (R08773, EC 1.14.13.-). Catalysed by 4-hydroxy-3-polyprenylbenzoate 5-hydroxylase / 2-methoxy-6-polyprenylphenol 4-hydroxylase: TREMEDRAFT_25006.
2-Polyprenyl-6-methoxy-1,4-benzoquinone + S-Adenosyl-L-methionine <=> 2-Polyprenyl-3-methyl-6-methoxy-1,4-benzoquinone + S-Adenosyl-L-homocysteine (R08774). Catalysed by 2-methoxy-6-polyprenyl-1,4-benzoquinol methylase: TREMEDRAFT_29054.

## Modules complete in this genome
Ubiquinone biosynthesis, eukaryotes, 4-hydroxybenzoate + polyprenyl-PP => ubiquinone (M00128)
